NAD(+) biosynthesis in Nitrosospira briensis

Class: Cofactor biosynthesis. Proteins placed by automatic annotation (unreviewed entries).

Sub-pathway: iminoaspartate from L-aspartate (oxidase route)
Step 1 of 1: L-aspartate oxidase (EC 1.4.3.16). Genes: SAMN05216386_1093 (A0A1I4Z8Q8)
  L-aspartate + O2 = iminosuccinate + H2O2 [RHEA:25876]

Sub-pathway: nicotinate D-ribonucleotide from nicotinate
Step 1 of 1: nicotinate phosphoribosyltransferase (EC 6.3.4.21). Genes: SAMN05216386_0075 (A0A1I4XE34)
  5-phospho-alpha-D-ribose 1-diphosphate + nicotinate + ATP + H2O = nicotinate beta-D-ribonucleotide + ADP + phosphate + diphosphate [RHEA:36163]

Sub-pathway: quinolinate from iminoaspartate
Step 1 of 1: quinolinate synthase (EC 2.5.1.72). Genes: nadA (SAMN05216386_1276, A0A1I5A9L8)
  iminosuccinate + dihydroxyacetone phosphate = quinolinate + phosphate + 2 H2O + H(+) [RHEA:25888]

Sub-pathway: nicotinate D-ribonucleotide from quinolinate
Step 1 of 1: nicotinate-nucleotide diphosphorylase (carboxylating) (EC 2.4.2.19). Genes: SAMN05216386_0832 (A0A1I4YQP4)
  nicotinate beta-D-ribonucleotide + CO2 + diphosphate = quinolinate + 5-phospho-alpha-D-ribose 1-diphosphate + 2 H(+) [RHEA:12733]

Sub-pathway: deamido-NAD(+) from nicotinate D-ribonucleotide
Step 1 of 1: nicotinate-nucleotide adenylyltransferase (EC 2.7.7.18). Genes: nadD (SAMN05216386_1508, A0A1I5AS17)
  nicotinate beta-D-ribonucleotide + ATP + H(+) = deamido-NAD(+) + diphosphate [RHEA:22860]

Sub-pathway: NAD(+) from deamido-NAD(+) (L-Gln route)
Step 1 of 1: NAD(+) synthase (glutamine-hydrolyzing) (EC 6.3.5.1). Genes: nadE (SAMN05216386_1833, A0A1I5BUY0)
  deamido-NAD(+) + L-glutamine + ATP + H2O = L-glutamate + AMP + diphosphate + NAD(+) + H(+) [RHEA:24384]
